Organism: Borrelia turcica IST7. Proteins placed by automatic annotation (unreviewed entries).

Other members. Genes: DB313_03855 (A0A386PN97)

Pathway: purine nucleoside salvage (purine metabolism) in Borrelia turcica IST7.
